Pathway: Nucleocytoplasmic transport - Rhizophagus irregularis
KEGG pathway rie03013
Organism: Rhizophagus irregularis (Eukaryotes > Fungi > Fungi incertae sedis > Mucoromycota)
Genes are placed on KEGG's reference pathway by orthology. The organism may not use every step.
Class: Genetic Information Processing > Translation

Genes:
OCT59_022023: GPI-anchored [K07936]
OCT59_026146: SUMO conjugating enzyme Hus5 [K10577]
OCT59_028955: Spliceosome RNA helicase BAT1 [K12812; EC 5.6.2.7]
OCT59_018472: uncharacterized protein [K14289]
OCT59_004302: uncharacterized protein [K14290]
OCT59_005298: uncharacterized protein [K14293]
OCT59_013174: uncharacterized protein [K14298]
OCT59_004137: uncharacterized protein [K14300]
OCT59_021715: uncharacterized protein [K14301]
OCT59_019559: uncharacterized protein [K14304]
OCT59_015859: uncharacterized protein [K14305]
OCT59_005198: uncharacterized protein [K14310]
OCT59_003779: uncharacterized protein [K14319]
OCT59_019624: uncharacterized protein [K14319]
OCT59_017497: uncharacterized protein [K14324]
OCT59_021475: ATP-dependent helicase NAM7 [K14326; EC 5.6.2.5, 5.6.2.3]
OCT59_013791: uncharacterized protein [K15042]
OCT59_025130: uncharacterized protein [K15042]
OCT59_029569: uncharacterized protein [K15042]
OCT59_029697: uncharacterized protein [K15042]
OCT59_020661: uncharacterized protein [K18423]
OCT59_006460: uncharacterized protein [K18460]
OCT59_020582: uncharacterized protein [K20222]
OCT59_016361: uncharacterized protein [K20724]
